# Nucleotide metabolism > deoxynucleotides > salvage pathway > multisubstrate deoxyribonucleoside kinase (TK2)

Organism: Sequoiadendron giganteum
Source: MapMan bin assignment (PLAZA 5.0)

Genes assigned to this bin (2):
- SEGI_26933
- SEGI_09673

Identifier: 6.3.2.2
Parent bin: Nucleotide metabolism > deoxynucleotides > salvage pathway
